Pyrimidine salvage in Ureaplasma parvum serovar 3 ATCC 700970

Genome GCF_000006625.1 (Mycoplasmota); 5 of 11 orthologous groups present.

- Cdd, Cytidine deaminase (COG0295; EC 3.5.4.5): UU_RS02850 (WP_006688691.1, 131 aa)
  (1) cytidine + H2O + H(+) = uridine + NH4(+). (2) 2'-deoxycytidine + H2O + H(+) = 2'-deoxyuridine + NH4(+)
- Upp, Uracil phosphoribosyltransferase (COG0035; EC 2.4.2.9): UU_RS00630 (WP_006688866.1, 207 aa)
  UMP + diphosphate = 5-phospho-alpha-D-ribose 1-diphosphate + uracil
- Udk, Uridine kinase (COG0572; EC 2.7.1.48): UU_RS01755 (WP_006688441.1, 207 aa)
  (1) uridine + ATP = UMP + ADP + H(+). (2) cytidine + ATP = CMP + ADP + H(+)
- DeoA, Thymidine phosphorylase (COG0213; EC 2.4.2.4): UU_RS01935 (WP_006689156.1, 433 aa)
  thymidine + phosphate = 2-deoxy-alpha-D-ribose 1-phosphate + thymine
- Tdk, Thymidine kinase (COG1435; EC 2.7.1.21): UU_RS03175 (WP_006688765.1, 223 aa)
  thymidine + ATP = dTMP + ADP + H(+)
Not found in this genome: SsnA (COG0402), PyrR (COG2065), NrdB (COG0208), NrdA (COG0209), Udp (COG2820), URH1 (COG1957)
